Phospholipid metabolism in Caloramator proteoclasticus DSM 10124

Class: Lipid metabolism. Proteins placed by automatic annotation (unreviewed entries).

Member: acyl phosphate:glycerol-3-phosphate acyltransferase (EC 2.3.1.275). Genes: plsY (SAMN02746091_01148, A0A1M4WGM2)
  an acyl phosphate + sn-glycerol 3-phosphate = a 1-acyl-sn-glycero-3-phosphate + phosphate [RHEA:34075]
Member: phosphate acyltransferase (EC 2.3.1.274). Genes: plsX (SAMN02746091_02349, A0A1M5B125)
  a fatty acyl-[ACP] + phosphate = an acyl phosphate + holo-[ACP] [RHEA:42292]
